# D-Amino acid metabolism - Dermatophagoides farinae (American house dust mite)
KEGG pathway dfr00470
Organism: Dermatophagoides farinae (American house dust mite) (Eukaryotes > Animals > other Arthropods > Chelicerates)
Genes are placed on KEGG's reference pathway by orthology. The organism may not use every step.
Only part of this genome's gene assignments is listed here.
Class: Metabolism > Metabolism of other amino acids

Reactions
- D-Aspartate => Oxaloacetate. D-Aspartate + H2O + Oxygen <=> Oxaloacetate + Ammonia + Hydrogen peroxide (R00359, EC 1.4.3.1). Catalysed by D-aspartate oxidase: 124491071, 124491841.
- meso-2,6-Diaminoheptanedioate => L-Lysine. meso-2,6-Diaminoheptanedioate <=> L-Lysine + CO2 (R00451, EC 4.1.1.20). Catalysed by diaminopimelate decarboxylase: 124493257.
